A KEGG organism pathway
Organism: Dipodomys spectabilis (banner-tailed kangaroo rat) (Eukaryotes > Animals > Mammals > Rodents)
Projected from a reference pathway through KEGG orthologs, so not all of it need apply to this organism.

## Reaction sequence 1
1) L-Tyrosine => 3-(4-Hydroxyphenyl)pyruvate. L-Tyrosine + 2-Oxoglutarate <=> 3-(4-Hydroxyphenyl)pyruvate + L-Glutamate (R00734, EC 2.6.1.1, 2.6.1.5). Catalysed by tyrosine aminotransferase: Tat (122126186); aspartate aminotransferase, cytoplasmic: Got1 (122115892), Got1l1 (122125054); aspartate aminotransferase, mitochondrial: Got2 (122119415). Alternatively: L-Tyrosine + H2O + Oxygen <=> 3-(4-Hydroxyphenyl)pyruvate + Ammonia + Hydrogen peroxide (R00729, EC 1.4.3.2). Catalysed by L-amino-acid oxidase: 122103786, 122103787, 122103789, 122103841, Il4i1 (122125580).
2) 3-(4-Hydroxyphenyl)pyruvate => Homogentisate. 3-(4-Hydroxyphenyl)pyruvate + Oxygen <=> Homogentisate + CO2 (R02521, EC 1.13.11.27). Catalysed by 4-hydroxyphenylpyruvate dioxygenase: Hpd (122098519).
3) Homogentisate => 4-Maleylacetoacetate. Homogentisate + Oxygen <=> 4-Maleylacetoacetate (R02519, EC 1.13.11.5). Catalysed by homogentisate 1,2-dioxygenase: Hgd (122098146).
4) 4-Maleylacetoacetate <=> 4-Fumarylacetoacetate (R03181, EC 5.2.1.2). Catalysed by maleylacetoacetate isomerase: Gstz1 (122118737).
5) 4-Fumarylacetoacetate => Acetoacetate + Fumarate. Acetoacetate + Fumarate <=> 4-Fumarylacetoacetate + H2O (R01364, EC 3.7.1.2). Catalysed by fumarylacetoacetase: Fah (122123424).

## Reaction sequence 2
1) L-Tyrosine => 3,4-Dihydroxy-L-phenylalanine. L-Tyrosine + Oxygen <=> 3,4-Dihydroxy-L-phenylalanine + H2O (R00731, EC 1.14.18.1). Catalysed by tyrosinase: Tyr (122116277). Alternatively: Tetrahydrobiopterin + L-Tyrosine + Oxygen <=> 3,4-Dihydroxy-L-phenylalanine + Dihydrobiopterin + H2O (R01815, EC 1.14.16.2). Catalysed by tyrosine 3-monooxygenase: Th (122102061).
2) 3,4-Dihydroxy-L-phenylalanine => Dopamine. 3,4-Dihydroxy-L-phenylalanine <=> Dopamine + CO2 (R02080, EC 4.1.1.28). Catalysed by aromatic-L-amino-acid/L-tryptophan decarboxylase: Ddc (122112214).
3) Dopamine => L-Noradrenaline. Dopamine + 2 Ascorbate + Oxygen <=> L-Noradrenaline + 2 Monodehydroascorbate + H2O (R02535, EC 1.14.17.1). Catalysed by dopamine beta-monooxygenase: Dbh (122108906).
4) L-Noradrenaline => L-Adrenaline. S-Adenosyl-L-methionine + L-Noradrenaline <=> S-Adenosyl-L-homocysteine + L-Adrenaline (R02533, EC 2.1.1.28). Catalysed by phenylethanolamine N-methyltransferase: Pnmt (122100311).

## Reaction sequence 3
1) L-Tyrosine => 3-Iodo-L-tyrosine. Hydroiodic acid + 3-Iodo-L-tyrosine <=> Iodine + L-Tyrosine (R03539, EC 1.11.1.8). Catalysed by thyroid peroxidase: Tpo (122100091).
2) 3-Iodo-L-tyrosine => 3,5-Diiodo-L-tyrosine. Hydroiodic acid + 3,5-Diiodo-L-tyrosine <=> 3-Iodo-L-tyrosine + Iodine (R03973, EC 1.11.1.8). Catalysed by thyroid peroxidase: Tpo.
3) 3,5-Diiodo-L-tyrosine => Triiodothyronine. 3-Iodo-L-tyrosine + 3,5-Diiodo-L-tyrosine + Hydrogen peroxide <=> Triiodothyronine + Dehydroalanine + 2 H2O (R03953, EC 1.11.1.8). Catalysed by thyroid peroxidase: Tpo.
4) From the product of step 2: 3,5-Diiodo-L-tyrosine => Thyroxine. 2 3,5-Diiodo-L-tyrosine + Hydrogen peroxide <=> Thyroxine + Dehydroalanine + 2 H2O (R03208, EC 1.11.1.8). Catalysed by thyroid peroxidase: Tpo.

## Further reactions
- 3,4-Dihydroxyphenylacetaldehyde => 3,4-Dihydroxyphenylacetate. 3,4-Dihydroxyphenylacetaldehyde + NAD+ + H2O <=> 3,4-Dihydroxyphenylacetate + NADH + H+ (R03300, EC 1.2.1.5). Catalysed by aldehyde dehydrogenase (NAD(P)+): Aldh3a1 (122103367), Aldh3b1 (122104953), Aldh3b2 (122104968).
- 3,4-Dihydroxyphenylacetate => Homovanillate. S-Adenosyl-L-methionine + 3,4-Dihydroxyphenylacetate <=> S-Adenosyl-L-homocysteine + Homovanillate (R03304, EC 2.1.1.6). Catalysed by catechol O-methyltransferase: Comt (122095906), 122114354.
- 3,4-Dihydroxyphenylacetaldehyde => 3,4-Dihydroxyphenylacetate. 3,4-Dihydroxyphenylacetaldehyde + NADP+ + H2O <=> 3,4-Dihydroxyphenylacetate + NADPH + H+ (R03302, EC 1.2.1.5). Catalysed by aldehyde dehydrogenase (NAD(P)+): Aldh3a1, Aldh3b1, Aldh3b2.
- L-Dopachrome <=> 5,6-Dihydroxyindole-2-carboxylate (R03673, EC 5.3.3.12). Catalysed by dopachrome tautomerase: Dct (122110161).
- 5,6-Dihydroxyindole-2-carboxylate => 5,6-Indolequinone-2-carboxylic acid. 2 5,6-Dihydroxyindole-2-carboxylate + Oxygen <=> 2 5,6-Indolequinone-2-carboxylic acid + 2 H2O (R08965, EC 1.14.18.-). Catalysed by tyrosinase-related protein 1: Tyrp1 (122113905).
- 5,6-Dihydroxyindole => Indole-5,6-quinone. 2 5,6-Dihydroxyindole + Oxygen <=> 2 Indole-5,6-quinone + 2 H2O (R04884, EC 1.14.18.1). Catalysed by tyrosinase: Tyr.
- L-Tyrosine => Tyramine. L-Tyrosine <=> Tyramine + CO2 (R00736, EC 4.1.1.28). Catalysed by aromatic-L-amino-acid/L-tryptophan decarboxylase: Ddc.
- Tyramine => 4-Hydroxyphenylacetaldehyde. Tyramine + H2O + Oxygen <=> 4-Hydroxyphenylacetaldehyde + Ammonia + Hydrogen peroxide (R02382, EC 1.4.3.21, 1.4.3.4). Catalysed by monoamine oxidase: 122110911, Maob (122110938); primary-amine oxidase: Aoc3 (122103201), 122103597.
- 4-Hydroxyphenylacetaldehyde <=> 4-Hydroxyphenylacetate. 4-Hydroxyphenylacetaldehyde + NAD+ + H2O <=> 4-Hydroxyphenylacetate + NADH + H+ (R02695, EC 1.2.1.5). Catalysed by aldehyde dehydrogenase (NAD(P)+): Aldh3a1, Aldh3b1, Aldh3b2.
- 3-Fumarylpyruvate => Pyruvate + Fumarate. 3-Fumarylpyruvate + H2O <=> Fumarate + Pyruvate (R01085, EC 3.7.1.5). Catalysed by acylpyruvate hydrolase: Fahd1 (122123788).
- Gentisate aldehyde => 2,5-Dihydroxybenzoate. 2,5-Dihydroxybenzoate + Hydrogen peroxide <=> Gentisate aldehyde + Oxygen + H2O (R02657, EC 1.2.3.1). Catalysed by aldehyde oxidase: 122096444, Aox1 (122096445), 122096446, 122096447.
- 4-Hydroxyphenylacetaldehyde <=> 4-Hydroxyphenylacetate. 4-Hydroxyphenylacetaldehyde + NADP+ + H2O <=> 4-Hydroxyphenylacetate + NADPH + H+ (R02697, EC 1.2.1.5). Catalysed by aldehyde dehydrogenase (NAD(P)+): Aldh3a1, Aldh3b1, Aldh3b2.
- L-Tyrosine => Dopaquinone. 3,4-Dihydroxy-L-phenylalanine + L-Tyrosine + Oxygen <=> Dopaquinone + 3,4-Dihydroxy-L-phenylalanine + H2O (R02078, EC 1.14.18.1). Catalysed by tyrosinase: Tyr.
- 3-(4-Hydroxyphenyl)pyruvate <=> 2-Hydroxy-3-(4-hydroxyphenyl)propenoate (R03342, EC 5.3.2.1). Catalysed by phenylpyruvate tautomerase: Mif (122095928).
- Dopamine => 3,4-Dihydroxyphenylacetaldehyde. Dopamine + H2O + Oxygen <=> 3,4-Dihydroxyphenylacetaldehyde + Ammonia + Hydrogen peroxide (R04300, EC 1.4.3.21, 1.4.3.4). Catalysed by monoamine oxidase: 122110911, Maob; primary-amine oxidase: Aoc3, 122103597.
- Dopamine => 3-Methoxytyramine. S-Adenosyl-L-methionine + Dopamine <=> S-Adenosyl-L-homocysteine + 3-Methoxytyramine (R04301, EC 2.1.1.6). Catalysed by catechol O-methyltransferase: Comt, 122114354.
- 3-Methoxytyramine => 3-Methoxy-4-hydroxyphenylacetaldehyde. 3-Methoxytyramine + H2O + Oxygen <=> 3-Methoxy-4-hydroxyphenylacetaldehyde + Hydrogen peroxide + Ammonia (R04890, EC 1.4.3.4). Catalysed by monoamine oxidase: 122110911, Maob.
- 3-Methoxy-4-hydroxyphenylacetaldehyde => Homovanillate. 3-Methoxy-4-hydroxyphenylacetaldehyde + NAD+ + H2O <=> Homovanillate + NADH + H+ (R04888, EC 1.2.1.5). Catalysed by aldehyde dehydrogenase (NAD(P)+): Aldh3a1, Aldh3b1, Aldh3b2.
- 3-Methoxy-4-hydroxyphenylacetaldehyde => Homovanillate. 3-Methoxy-4-hydroxyphenylacetaldehyde + NADP+ + H2O <=> Homovanillate + NADPH + H+ (R04889, EC 1.2.1.5). Catalysed by aldehyde dehydrogenase (NAD(P)+): Aldh3a1, Aldh3b1, Aldh3b2.
- L-Noradrenaline => 3,4-Dihydroxymandelaldehyde. L-Noradrenaline + H2O + Oxygen <=> 3,4-Dihydroxymandelaldehyde + Ammonia + Hydrogen peroxide (R02532, EC 1.4.3.4). Catalysed by monoamine oxidase: 122110911, Maob.
- 3,4-Dihydroxymandelaldehyde <=> 3,4-Dihydroxymandelate. 3,4-Dihydroxymandelaldehyde + NAD+ + H2O <=> 3,4-Dihydroxymandelate + NADH + H+ (R04882, EC 1.2.1.5). Catalysed by aldehyde dehydrogenase (NAD(P)+): Aldh3a1, Aldh3b1, Aldh3b2.
- 3,4-Dihydroxymandelate <=> 3-Methoxy-4-hydroxymandelate. S-Adenosyl-L-methionine + 3,4-Dihydroxymandelate <=> S-Adenosyl-L-homocysteine + 3-Methoxy-4-hydroxymandelate (R04887, EC 2.1.1.6). Catalysed by catechol O-methyltransferase: Comt, 122114354.
- 3,4-Dihydroxymandelaldehyde <=> 3,4-Dihydroxymandelate. 3,4-Dihydroxymandelaldehyde + NADP+ + H2O <=> 3,4-Dihydroxymandelate + NADPH + H+ (R04883, EC 1.2.1.5). Catalysed by aldehyde dehydrogenase (NAD(P)+): Aldh3a1, Aldh3b1, Aldh3b2.
- L-Noradrenaline => L-Normetanephrine. S-Adenosyl-L-methionine + L-Noradrenaline <=> S-Adenosyl-L-homocysteine + L-Normetanephrine (R02534, EC 2.1.1.6). Catalysed by catechol O-methyltransferase: Comt, 122114354.
- L-Normetanephrine => 3-Methoxy-4-hydroxyphenylglycolaldehyde. L-Normetanephrine + H2O + Oxygen <=> 3-Methoxy-4-hydroxyphenylglycolaldehyde + Ammonia + Hydrogen peroxide (R04893, EC 1.4.3.4). Catalysed by monoamine oxidase: 122110911, Maob.
- 3-Methoxy-4-hydroxyphenylglycolaldehyde => 3-Methoxy-4-hydroxymandelate. 3-Methoxy-4-hydroxyphenylglycolaldehyde + NAD+ + H2O <=> 3-Methoxy-4-hydroxymandelate + NADH + H+ (R04891, EC 1.2.1.5). Catalysed by aldehyde dehydrogenase (NAD(P)+): Aldh3a1, Aldh3b1, Aldh3b2.
- 3-Methoxy-4-hydroxyphenylglycolaldehyde => 3-Methoxy-4-hydroxymandelate. 3-Methoxy-4-hydroxyphenylglycolaldehyde + NADP+ + H2O <=> 3-Methoxy-4-hydroxymandelate + NADPH + H+ (R04892, EC 1.2.1.5). Catalysed by aldehyde dehydrogenase (NAD(P)+): Aldh3a1, Aldh3b1, Aldh3b2.
- L-Adrenaline => 3,4-Dihydroxymandelaldehyde. L-Adrenaline + H2O + Oxygen <=> 3,4-Dihydroxymandelaldehyde + Methylamine + Hydrogen peroxide (R02919, EC 1.4.3.4). Catalysed by monoamine oxidase: 122110911, Maob.
- L-Adrenaline => L-Metanephrine. S-Adenosyl-L-methionine + L-Adrenaline <=> S-Adenosyl-L-homocysteine + L-Metanephrine (R02920, EC 2.1.1.6). Catalysed by catechol O-methyltransferase: Comt, 122114354.
- L-Metanephrine => 3-Methoxy-4-hydroxyphenylglycolaldehyde. L-Metanephrine + H2O + Oxygen <=> 3-Methoxy-4-hydroxyphenylglycolaldehyde + Hydrogen peroxide + Methylamine (R04894, EC 1.4.3.4). Catalysed by monoamine oxidase: 122110911, Maob.
- 3,4-Dihydroxyphenylethyleneglycol <=> 3,4-Dihydroxymandelaldehyde. 3,4-Dihydroxyphenylethyleneglycol + NAD+ <=> 3,4-Dihydroxymandelaldehyde + NADH + H+ (R04880, EC 1.1.1.1). Catalysed by S-(hydroxymethyl)glutathione dehydrogenase / alcohol dehydrogenase: 122127177; alcohol dehydrogenase 1/7: Adh1c (122127175), 122127180; alcohol dehydrogenase 4: 122127174, 122127179.
- 3,4-Dihydroxyphenylethyleneglycol => 3-Methoxy-4-hydroxyphenylethyleneglycol. S-Adenosyl-L-methionine + 3,4-Dihydroxyphenylethyleneglycol <=> S-Adenosyl-L-homocysteine + 3-Methoxy-4-hydroxyphenylethyleneglycol (R04881, EC 2.1.1.6). Catalysed by catechol O-methyltransferase: Comt, 122114354.

This pathway is Tyrosine metabolism - Dipodomys spectabilis (banner-tailed kangaroo rat).
KEGG pathway dsp00350
Class: Metabolism > Amino acid metabolism

## Modules complete in this genome
- Thyroid hormone biosynthesis, tyrosine => triiodothyronine/thyroxine (M00043)
- Catecholamine biosynthesis, tyrosine => dopamine => noradrenaline => adrenaline (M00042)
- Tyrosine degradation, tyrosine => homogentisate (M00044)
